MapMan bin: Amino acid metabolism > degradation > branched-chain amino acid > valine
Species: Spirodela polyrhiza
Database: MapMan bin assignment (PLAZA 5.0)
Identifier: 4.2.7.6
Parent bin: Amino acid metabolism > degradation > branched-chain amino acid
Child terms with annotated genes: Amino acid metabolism > degradation > branched-chain amino acid > valine > methylmalonate-semialdehyde dehydrogenase (1)

Amino acid metabolism > degradation > branched-chain amino acid > valine > methylmalonate-semialdehyde dehydrogenase (1):
Spipo0G0060300
